Organism: Mycobacterium syngnathidarum. Proteins placed by automatic annotation (unreviewed entries).

Member: trehalose-phosphatase (EC 3.1.3.12). Genes: BKG61_05230 (A0A1S1KJI6)
  alpha,alpha-trehalose 6-phosphate + H2O = alpha,alpha-trehalose + phosphate [RHEA:23420]
Other members. Genes: BKG61_03685 (A0A1S1KLZ5)

Pathway: trehalose biosynthesis (glycan biosynthesis) in Mycobacterium syngnathidarum.
